Pathway: Homologous recombination - Kovacikia minuta
KEGG pathway kov03440
Organism: Kovacikia minuta (Prokaryotes > Bacteria > Cyanobacteriota > Kovacikia)
Genes are placed on KEGG's reference pathway by orthology. The organism may not use every step.
Class: Genetic Information Processing > Replication and repair

Genes
* K9N68_02435: DHH family phosphoesterase [K07462; EC 3.1.-.-]
* K9N68_19740: DHH family phosphoesterase [K07462; EC 3.1.-.-]
* K9N68_06055: single-stranded DNA-binding protein [K03111]
* K9N68_28010: single-stranded DNA-binding protein [K03111]
* ssb (K9N68_37355): single-stranded DNA-binding protein [K03111]
* K9N68_28130: DNA replication/repair protein RecF [K03629]
* recR (K9N68_27970): recombination mediator RecR [K06187]
* recA (K9N68_26975): recombinase RecA [K03553]
* polA (K9N68_05700): DNA polymerase I [K02335; EC 2.7.7.7]
* ruvA (K9N68_14670): Holliday junction branch migration protein RuvA [K03550]
* ruvB (K9N68_31505): Holliday junction branch migration DNA helicase RuvB [K03551; EC 5.6.2.4]
* recG (K9N68_17640): ATP-dependent DNA helicase RecG [K03655; EC 5.6.2.4]
* K9N68_34615: ATP-dependent RecD-like DNA helicase [K03581; EC 3.1.11.5]
* K9N68_14705: trans-splicing intein-formed DNA polymerase III subunit alpha C-terminal partner DnaE-C [K02337; EC 2.7.7.7]
* dnaN (K9N68_02415): DNA polymerase III subunit beta [K02338; EC 2.7.7.7]
* K9N68_26535: DNA polymerase III subunit gamma/tau [K02343; EC 2.7.7.7]
* holA (K9N68_20300): DNA polymerase III subunit delta [K02340; EC 2.7.7.7]
* K9N68_20330: DNA polymerase III subunit delta' [K02341; EC 2.7.7.7]
* K9N68_36085: 3'-5' exonuclease [K02342; EC 2.7.7.7]
